Clusters of the STRING functional association network
Organism: Nelumbo nucifera

BED zinc finger, and DDE transposase sub-family: LOC104586131, LOC104586161, LOC104592503, LOC104597471, LOC104601077
Mostly uncharacterized, incl. Ribosomal protein L24, and Ribosomal protein L32p: LOC104586823, LOC104588699, LOC104585789, LOC104590280, LOC104599730, LOC104599583, LOC104596582, LOC104598038, LOC104606296, LOC104610326, LOC104610751, LOC104590932
Mixed, incl. Ribosomal protein L32p, and Enoyl-CoA hydratase/isomerase domain: LOC104586823, LOC104588699, LOC104599730, LOC104599583, LOC104598038, LOC104610326, LOC104610751
BED zinc finger, and DDE transposase sub-family: LOC104586057, LOC104592496, LOC104600301, LOC104599646, LOC104611783
MuDR family transposase, and BED zinc finger: LOC104591227, LOC104598843, LOC104604119, LOC104609145, LOC104608409
Regulation of TP53 Activity through Acetylation, and FHY3/FAR1 family: LOC104588826, LOC104590213, LOC104589965, LOC104590622, LOC104608393
Mixed, incl. BTB/POZ domain-containing adapter for CUL3-mediated RhoA degradation protein 1/2/3, and COMM domain: LOC104593470, LOC104594914, LOC104593474, LOC104599339, LOC104599580, LOC104603833, LOC104611309, LOC104612130, LOC104610625, LOC104592607
Mixed, incl. BTB/POZ domain-containing adapter for CUL3-mediated RhoA degradation protein 1/2/3, and COMM domain: LOC104593470, LOC104594914, LOC104603833, LOC104611309, LOC104610625
LIM-domain binding protein, and MULE transposase domain: LOC104593474, LOC104599339, LOC104599580, LOC104612130, LOC104592607
DDE transposase sub-family, and Transposase-like protein DAYSLEEPER: LOC104588037, LOC104587731, LOC104589802, LOC104594398, LOC104604370, LOC104604664, LOC104606426, LOC104607449, LOC104608081, LOC104610413, LOC104609543, LOC104610671, LOC104610981, LOC104610167, LOC109114109, LOC109114371, LOC109114241, LOC109113879, LOC104608275, LOC104604295, LOC104606014, LOC104609140, LOC104613038
DDE transposase sub-family, and Transposase-like protein DAYSLEEPER: LOC104587731, LOC104594398, LOC104604370, LOC104606426, LOC104607449, LOC104610413, LOC104609543, LOC104610671, LOC104610981, LOC104610167, LOC104608275, LOC104609140, LOC104613038
DDE transposase sub-family, and Myb/SANT-like domain: LOC104594398, LOC104606426, LOC104610167, LOC104608275, LOC104609140, LOC104613038
DDE transposase sub-family, and hAT-like transposase, RNase-H fold: LOC104587731, LOC104604370, LOC104607449, LOC104610413, LOC104609543
DDE transposase sub-family: LOC104588037, LOC104589802, LOC104604664, LOC104608081, LOC109114109, LOC109114371, LOC109114241, LOC109113879, LOC104604295, LOC104606014
DDE transposase sub-family: LOC104589802, LOC109114109, LOC109114371, LOC109114241, LOC104604295
Mixed, incl. BED zinc finger, and RNA-directed DNA polymerase activity: LOC104594458, LOC104592599, LOC104593313, LOC104607431, LOC104611538
Mixed, incl. B3 domain-containing protein REM16-like, and MKRN-like: LOC104587005, LOC104588380, LOC104587653, LOC104597447, LOC104600571, LOC104605950, LOC104607561, LOC104611843, LOC104588257, LOC109114073
B3 domain-containing protein REM16-like, and Neprosin: LOC104588380, LOC104605950, LOC104611843, LOC104588257, LOC109114073
Mixed, incl. B-Box-type zinc finger, and Plant calmodulin-binding domain: LOC104590471, LOC104592789, LOC104595498, LOC104597443, LOC104598013, LOC104598551, LOC104598669, LOC104598014, LOC104601076, LOC104602018, LOC104606514, LOC104607540, LOC104604001, LOC104607513, LOC104611921, LOC104613221, LOC104612935, LOC104605735
Mixed, incl. Plant calmodulin-binding domain, and B-Box-type zinc finger: LOC104590471, LOC104592789, LOC104595498, LOC104598013, LOC104598551, LOC104598014, LOC104601076, LOC104602018, LOC104606514, LOC104607540, LOC104611921, LOC104612935, LOC104605735
Mixed, incl. RNA polymerase II-specific DNA-binding transcription factor binding, and Low-temperature-induced 78kDa/65kDa: LOC104590471, LOC104598551, LOC104601076, LOC104602018, LOC104607540, LOC104605735
Mixed, incl. Chaperone protein AtJ6-like, and Putative zinc finger in N-recognin (UBR box): LOC104597443, LOC104598669, LOC104604001, LOC104607513, LOC104613221
Mixed, incl. FYVE zinc finger, and Kelch: LOC104586022, LOC104587147, LOC104588850, LOC104589558, LOC104590345, LOC104586793, LOC104589668, LOC104586773, LOC104587743, LOC104592397, LOC104588557, LOC104593613, LOC104593958, LOC104594833, LOC104596088, LOC104592571, LOC104598583, LOC104594894, LOC104598446, LOC104595889, LOC104598274, LOC104598341, LOC104597203, LOC104601249, LOC104597893, LOC104597627, LOC104601488, LOC104599231, LOC104603485, LOC104603273, LOC104602637, LOC104602902, LOC104604184, LOC104600511, LOC104605720, LOC104605718, LOC104606755, LOC104607866, LOC104608134, LOC104609282, LOC104606031, LOC104606331, LOC104608707, LOC104610385, LOC104610903, LOC104611308, LOC104607928, LOC104611629, LOC104611882, LOC104608616, LOC104612204, LOC104612994, LOC104586578, LOC104587612, LOC104603222
Mixed, incl. FYVE zinc finger, and QUIRKY-like, third C2 domain: LOC104586022, LOC104588850, LOC104589558, LOC104590345, LOC104586793, LOC104589668, LOC104586773, LOC104592397, LOC104588557, LOC104593613, LOC104593958, LOC104594833, LOC104596088, LOC104592571, LOC104598583, LOC104594894, LOC104595889, LOC104598274, LOC104598341, LOC104597203, LOC104601249, LOC104597627, LOC104601488, LOC104599231, LOC104603485, LOC104603273, LOC104602637, LOC104602902, LOC104604184, LOC104600511, LOC104605720, LOC104605718, LOC104606755, LOC104607866, LOC104608134, LOC104609282, LOC104606031, LOC104608707, LOC104610385, LOC104611308, LOC104607928, LOC104611629, LOC104611882, LOC104608616, LOC104612204, LOC104612994, LOC104586578, LOC104587612, LOC104603222
Mixed, incl. FYVE zinc finger, and QUIRKY-like, third C2 domain: LOC104586022, LOC104588850, LOC104589558, LOC104590345, LOC104586793, LOC104589668, LOC104586773, LOC104592397, LOC104588557, LOC104593613, LOC104593958, LOC104594833, LOC104596088, LOC104598583, LOC104594894, LOC104595889, LOC104598274, LOC104597203, LOC104601249, LOC104597627, LOC104601488, LOC104603485, LOC104603273, LOC104602637, LOC104602902, LOC104604184, LOC104600511, LOC104605718, LOC104606755, LOC104607866, LOC104608134, LOC104609282, LOC104606031, LOC104608707, LOC104610385, LOC104611308, LOC104607928, LOC104611629, LOC104611882, LOC104608616, LOC104612204, LOC104612994, LOC104586578, LOC104587612
Mixed, incl. QUIRKY-like, third C2 domain, and Kelch: LOC104586022, LOC104588850, LOC104590345, LOC104586793, LOC104589668, LOC104586773, LOC104592397, LOC104588557, LOC104593613, LOC104594833, LOC104596088, LOC104598583, LOC104594894, LOC104595889, LOC104598274, LOC104597203, LOC104601249, LOC104597627, LOC104603485, LOC104603273, LOC104602637, LOC104602902, LOC104604184, LOC104606755, LOC104607866, LOC104608134, LOC104608707, LOC104607928, LOC104611629, LOC104611882, LOC104608616, LOC104612204, LOC104612994, LOC104587612
Mixed, incl. QUIRKY-like, third C2 domain, and Kelch: LOC104586022, LOC104588850, LOC104590345, LOC104586793, LOC104589668, LOC104586773, LOC104592397, LOC104588557, LOC104593613, LOC104594833, LOC104596088, LOC104598583, LOC104594894, LOC104595889, LOC104597203, LOC104597627, LOC104603485, LOC104603273, LOC104602637, LOC104602902, LOC104606755, LOC104608134, LOC104608707, LOC104607928, LOC104611629, LOC104608616, LOC104612204, LOC104612994, LOC104587612
Mixed, incl. QUIRKY-like, third C2 domain, and Kelch: LOC104586022, LOC104588850, LOC104590345, LOC104589668, LOC104586773, LOC104592397, LOC104588557, LOC104594833, LOC104596088, LOC104595889, LOC104597203, LOC104597627, LOC104603485, LOC104603273, LOC104602637, LOC104602902, LOC104606755, LOC104608134, LOC104608707, LOC104607928, LOC104611629, LOC104608616, LOC104612204, LOC104587612
Mixed, incl. QUIRKY-like, third C2 domain, and Brevis radix (BRX) domain: LOC104586022, LOC104588850, LOC104590345, LOC104592397, LOC104594833, LOC104596088, LOC104595889, LOC104597203, LOC104603485, LOC104603273, LOC104602637, LOC104602902, LOC104606755, LOC104608134, LOC104607928, LOC104608616, LOC104612204, LOC104587612
Mixed, incl. QUIRKY-like, third C2 domain, and Brevis radix (BRX) domain: LOC104586022, LOC104588850, LOC104590345, LOC104602637, LOC104606755, LOC104607928, LOC104612204, LOC104587612
Mixed, incl. Auxin binding, and BTB/POZ domain: LOC104592397, LOC104596088, LOC104597203, LOC104608134, LOC104608616
FYVE zinc finger, and LAZY family: LOC104589558, LOC104593958, LOC104601488, LOC104600511, LOC104609282, LOC104606031, LOC104611308, LOC104586578
DTW domain-containing protein DTWD2/TAPT, and tRNA methyltransferase, Trm1: LOC104587147, LOC104587743, LOC104598446, LOC104597893, LOC104606331, LOC104610903
Mixed, incl. QUIRKY-like, third C2 domain, and Amino acid/polyamine transporter 2: LOC104587630, LOC104596384, LOC104596136, LOC104604169, LOC104608751, LOC104611189
Mixed, incl. Surfactant metabolism, and Protein-membrane adaptor activity: LOC104588035, LOC104591703, LOC104592910, LOC104594207, LOC104591428, LOC104597152, LOC104598128, LOC104596247, LOC104599280, LOC104601059, LOC104606635, LOC104605530, LOC104606591, LOC104610845, LOC104611316, LOC104613374, LOC104604457
peptidyl-L-cysteine S-palmitoylation, and Protein-membrane adaptor activity: LOC104588035, LOC104594207, LOC104596247, LOC104601059, LOC104605530, LOC104613374
Mixed, incl. Lanthionine synthetase C-like, and Negative regulation of protein catabolic process: LOC104591703, LOC104592910, LOC104591428, LOC104598128, LOC104599280, LOC104606635, LOC104610845, LOC104604457
L10-interacting MYB domain-containing protein, and Nodulin-like: LOC104588761, LOC104597219, LOC104604620, LOC104613271, LOC104611713
Leucine-rich repeats, typical (most populated) subfamily, and Leucine-rich repeat: LOC104585852, LOC104585921, LOC104593499, LOC104589548, LOC104590103, LOC104590861, LOC104592017, LOC104592111, LOC104594698, LOC104596909, LOC104597302, LOC104601017, LOC104597983, LOC104602826, LOC104599355, LOC104603446, LOC104603076, LOC104603472, LOC104603594, LOC104600913, LOC104603590, LOC104601617, LOC104603578, LOC104604084, LOC104610380, LOC104611031, LOC104611403, LOC104613037, LOC104613040, LOC104610783, LOC104612378, LOC104589724, LOC104592641, LOC104598650, LOC104604155, LOC104603587, LOC104607454, LOC104606789, LOC104610341, LOC104611032, LOC104608826
Mixed, incl. Leucine-rich repeats, typical (most populated) subfamily, and Response to symbiont: LOC104585852, LOC104585921, LOC104590103, LOC104590861, LOC104592017, LOC104592111, LOC104594698, LOC104597302, LOC104601017, LOC104597983, LOC104602826, LOC104599355, LOC104603076, LOC104603472, LOC104603594, LOC104600913, LOC104603590, LOC104601617, LOC104603578, LOC104604084, LOC104610380, LOC104611031, LOC104613037, LOC104613040, LOC104612378, LOC104592641, LOC104598650, LOC104604155, LOC104603587, LOC104607454, LOC104606789, LOC104611032, LOC104608826
